# AMPK signaling pathway - Sturnira hondurensis
KEGG pathway shon04152
Organism: Sturnira hondurensis (Eukaryotes > Animals > Mammals > Chiroptera)
The steps and any description are KEGG's general ones. This genome's genes are matched to them by orthology.
Class: Environmental Information Processing > Signal transduction

Interactions and regulation (reference wiring, genes placed by orthology):
  beta-D-Fructose 2,6-bisphosphate activates PFKP/PFKM/PFKL.
  beta-D-Fructose 2,6-bisphosphate inhibits FBP1/FBP2.
  HNF4A induces expression of G6PC1/G6PC2/G6PC3 and PCK2/PCK1.
  LEP activates LEPR.
  MAP3K7 activates PRKAA2 group (PRKAA2, PRKAA1, PRKAB2, PRKAB1, PRKAG3, PRKAG2, PRKAG1) by phosphorylation.
  PRKAA2 group inhibits ELAVL1.
  PRKAA2 group activates PFKFB1 group (PFKFB1, PFKFB2, PFKFB3, PFKFB4, 119001033 [PFKFB1]), EEF2K, PPARGC1A, MLYCD and the complex of TSC1 + TSC2 by phosphorylation.
  PRKAA2 group inhibits CRTC2, GYS2, LIPE, HMGCR, ACACB, ACACA, MTOR/RPTOR, TBC1D1 and CFTR by phosphorylation.
  PRKAA2 group indirectly activates CD36.
  PRKAA2 group indirectly inhibits SREBF1.
  CRTC2 induces expression of PCK2/PCK1 and PPARGC1A.
  EEF2K inhibits EEF2.
  ELAVL1 activates CCND1 and CCNA1/CCNA2/118974983 [CCNA].
  PPARGC1A changes state to PPARGC1A.
  PPARGC1A induces expression of SLC2A4.
  TBC1D1 inhibits RAB2A group (RAB2A, RAB8A, RAB10, RAB11B, RAB14).
  RAB2A group activates SLC2A4.
  SREBF1 induces expression of FASN, ACACA and SCD5/SCD.
  The complex of TSC1 + TSC2 inhibits RHEB.
  RHEB activates MTOR/RPTOR.
  MTOR/RPTOR activates RPS6KB2/RPS6KB1 and PPARG.
  MTOR/RPTOR inhibits EIF4EBP1 and ULK1.
  CREB1 group (CREB1, CREB3L1, CREB3, CREB3L3, CREB3L2, CREB3L4, CREB5) binds CRTC2.
  ADIPOQ activates ADIPOR2/ADIPOR1.
  ADIPOR2/ADIPOR1 indirectly activates Calcium cation.
  Calcium cation activates CAMKK2.
  CAMKK2 activates PRKAA2 group by phosphorylation.
  ADRA1A indirectly activates PRKAA2 group.
  The complex of STRADA/STRADB + CAB39L/CAB39 + STK11 activates PRKAA2 group by phosphorylation.
  NAD+ activates SIRT1.
  FOXO1/FOXO3 changes state to FOXO1/FOXO3.
  CIDEA inhibits PRKAA2 group.
  Malonyl-CoA inhibits CPT1A/CPT1B.
  IGF1 activates IGF1R.
  IGF1R activates IRS1/IRS2/IRS4.
  IRS1/IRS2/IRS4 activates PIK3CD group (PIK3CD, PIK3CB, PIK3R2, PIK3R3, PIK3R1, 118995662 [PIK3CA_B_D]).
  PIK3CD group activates Phosphatidylinositol-3,4,5-trisphosphate.
  Phosphatidylinositol-3,4,5-trisphosphate activates PDPK1.
  PDPK1 activates AKT2/AKT1/AKT3 by phosphorylation.
  AKT2/AKT1/AKT3 inhibits the complex of TSC1 + TSC2.
  INS activates INSR.
  INSR activates IRS1/IRS2/IRS4.

Genes:
  HMGCR (118977261): hydroxymethylglutaryl-CoA reductase (NADPH) [K00021; EC 1.1.1.34]
  SCD5 (118979541): stearoyl-CoA desaturase (Delta-9 desaturase) [K00507; EC 1.14.19.1]
  SCD (118999515): stearoyl-CoA desaturase (Delta-9 desaturase) [K00507; EC 1.14.19.1]
  FASN (119002394): fatty acid synthase [K00665; EC 2.3.1.85]
  GYS2 (118978360): glycogen [starch] synthase, liver [K00693; EC 2.4.1.11]
  PFKP (118977087): ATP-dependent 6-phosphofructokinase, platelet type [K00850; EC 2.7.1.11]
  PFKM (118997453): ATP-dependent 6-phosphofructokinase, muscle type isoform X1 [K00850; EC 2.7.1.11]
  PFKL (119000270): ATP-dependent 6-phosphofructokinase, liver type [K00850; EC 2.7.1.11]
  PIK3CD (118986375): phosphatidylinositol 4,5-bisphosphate 3-kinase catalytic subunit delta isoform isoform X1 [K00922; EC 2.7.1.153]
  118995662: phosphatidylinositol-4,5-bisphosphate 3-kinase catalytic subunit alpha/beta/delta [K00922; EC 2.7.1.153]
  PIK3CB (118997522): phosphatidylinositol 4,5-bisphosphate 3-kinase catalytic subunit beta isoform isoform X1 [K00922; EC 2.7.1.153]
  G6PC1 (118978054): glucose-6-phosphatase [K01084; EC 3.1.3.9]
  G6PC2 (118985740): glucose-6-phosphatase [K01084; EC 3.1.3.9]
  G6PC3 (119002208): glucose-6-phosphatase [K01084; EC 3.1.3.9]
  PFKFB3 (119000835): 6-phosphofructo-2-kinase/fructose-2, 6-bisphosphatase 3 isoform X1 [K01103; EC 2.7.1.105, 3.1.3.46]
  MLYCD (118983025): malonyl-CoA decarboxylase [K01578; EC 4.1.1.9]
  PCK2 (118980845): phosphoenolpyruvate carboxykinase [GTP], mitochondrial [K01596; EC 4.1.1.32]
  PCK1 (118996530): phosphoenolpyruvate carboxykinase, cytosolic [GTP] isoform X1 [K01596; EC 4.1.1.32]
  ACACB (118991210): acetyl-CoA carboxylase 2 isoform X1 [K01946; EC 6.4.1.2, 6.3.4.14, 2.1.3.15]
  PIK3R2 (118975178): phosphatidylinositol 3-kinase regulatory subunit beta [K02649]
  PIK3R3 (118982454): phosphatidylinositol 3-kinase regulatory subunit gamma isoform X1 [K02649]
  PIK3R1 (118998595): phosphatidylinositol 3-kinase regulatory subunit alpha isoform X1 [K02649]
  EEF2 (118984502): elongation factor 2 [K03234]
  PPP2R1A (118999829): serine/threonine-protein phosphatase 2A 65 kDa regulatory subunit A alpha isoform isoform X1 [K03456]
  PPP2R1B (119000517): serine/threonine-protein phosphatase 2A 65 kDa regulatory subunit A beta isoform isoform X1 [K03456]
  FBP1 (118993717): fructose-1,6-bisphosphatase 1 [K03841; EC 3.1.3.11]
  FBP2 (118993719): fructose-1,6-bisphosphatase isozyme 2 [K03841; EC 3.1.3.11]
  ADRA1A (118981838): adrenergic receptor alpha-1A [K04135]
  PPP2R2A (118981873): serine/threonine-protein phosphatase 2A 55 kDa regulatory subunit B alpha isoform isoform X1 [K04354]
  PPP2R2B (118986187): serine/threonine-protein phosphatase 2A 55 kDa regulatory subunit B beta isoform isoform X1 [K04354]
  PPP2R2C (118987064): protein phosphatase 2, regulatory subunit B, gamma [K04354]
  PPP2R2D (118990570): serine/threonine-protein phosphatase 2A 55 kDa regulatory subunit B delta isoform isoform X1 [K04354]
  PPP2CA (118990083): serine/threonine-protein phosphatase 2A catalytic subunit alpha isoform [K04382; EC 3.1.3.16]
  PPP2CB (118993143): serine/threonine-protein phosphatase 2A catalytic subunit beta isoform [K04382; EC 3.1.3.16]
  MAP3K7 (118982270): mitogen-activated protein kinase kinase kinase 7 isoform X1 [K04427; EC 2.7.11.25]
  AKT2 (118988089): RAC-beta serine/threonine-protein kinase [K04456; EC 2.7.11.1]
  AKT1 (118988441): RAC-alpha serine/threonine-protein kinase [K04456; EC 2.7.11.1]
  AKT3 (119003271): RAC-gamma serine/threonine-protein kinase [K04456; EC 2.7.11.1]
  CCND1 (118998396): G1/S-specific cyclin-D1 [K04503]
  INS (118988340): insulin [K04526]
  INSR (118987715): insulin receptor isoform X1 [K04527; EC 2.7.10.1]
  RPS6KB2 (118991818): ribosomal protein S6 kinase beta-2 [K04688; EC 2.7.11.1]
  RPS6KB1 (119003484): ribosomal protein S6 kinase beta-1 isoform X1 [K04688; EC 2.7.11.1]
  CFTR (118999581): cystic fibrosis transmembrane conductance regulator [K05031; EC 5.6.1.6]
  LEPR (118984949): leptin receptor isoform X1 [K05062]
  IGF1R (118992013): insulin-like growth factor 1 receptor isoform X1 [K05087; EC 2.7.10.1]
  LEP (118989242): leptin isoform X1 [K05424]
  IGF1 (119002367): insulin-like growth factor I isoform X1 [K05459]
  CREB1 (118985184): cyclic AMP-responsive element-binding protein 1 isoform X1 [K05870]
  CD36 (119000991): platelet glycoprotein 4 [K06259]
  PDPK1 (118985111): 3-phosphoinositide-dependent protein kinase 1 [K06276; EC 2.7.11.1]
  118974983: LOW QUALITY PROTEIN: cyclin-A2-like [K06627]
  CCNA1 (118994860): cyclin-A1 [K06627]
  CCNA2 (118995492): cyclin-A2 [K06627]
  IRS2 (118981568): insulin receptor substrate 2 [K07187]
  LIPE (119000496): hormone-sensitive lipase [K07188; EC 3.1.1.79]
  SLC2A4 (118974635): solute carrier family 2, facilitated glucose transporter member 4 [K07191]
  SREBF1 (119002703): sterol regulatory element-binding transcription factor 1 [K07197]
  PRKAA2 (118984947): 5'-AMP-activated protein kinase catalytic subunit alpha-2 [K07198; EC 2.7.11.31]
  PRKAA1 (118998800): 5'-AMP-activated protein kinase catalytic subunit alpha-1 isoform X1 [K07198; EC 2.7.11.31]
  PRKAB2 (118983418): 5'-AMP-activated protein kinase, regulatory beta subunit [K07199]
  PRKAB1 (118991164): 5'-AMP-activated protein kinase, regulatory beta subunit [K07199]
  PRKAG3 (118975442): 5'-AMP-activated protein kinase, regulatory gamma subunit [K07200]
  PRKAG2 (118975505): 5'-AMP-activated protein kinase, regulatory gamma subunit [K07200]
  PRKAG1 (118976515): 5'-AMP-activated protein kinase, regulatory gamma subunit [K07200]
  FOXO1 (118994827): forkhead box protein O1 [K07201]
  PPARGC1A (118986165): alpha peroxisome proliferator-activated receptor gamma coactivator 1-alpha [K07202]
  MTOR (118986352): serine/threonine-protein kinase mTOR [K07203; EC 2.7.11.1]
  RPTOR (119002425): regulatory associated protein of mTOR [K07204]
  EIF4EBP1 (118993169): eukaryotic translation initiation factor 4E binding protein 1 [K07205]
  TSC1 (118980068): tuberous sclerosis 1 [K07206]
  TSC2 (118978897): tuberin isoform X1 [K07207]
  RHEB (118975504): GTP-binding protein Rheb [K07208]
  HNF4A (118985510): hepatocyte nuclear factor 4-alpha [K07292]
  ADIPOQ (118979766): adiponectin [K07296]
  ADIPOR2 (118999989): adiponectin receptor [K07297]
  ADIPOR1 (119003930): adiponectin receptor [K07297]
  STK11 (118984411): serine/threonine-protein kinase STK11 isoform X1 [K07298; EC 2.7.11.1]
  CAMKK2 (118991080): calcium/calmodulin-dependent protein kinase kinase 2 isoform X1 [K07359; EC 2.7.11.17]
  RAB2A (118995497): ras-related protein Rab-2A [K07877]
  RAB14 (118995983): ras-related protein Rab-14 [K07881]
  RAB8A (118975065): ras-related protein Rab-8A [K07901]
  RAB10 (119001370): ras-related protein Rab-10 [K07903]
  RAB11B (118994058): ras-related protein Rab-11B [K07905]
  STRADA (119003526): STE20-related kinase adapter protein alpha isoform X1 [K08271]
  CAB39L (118980981): calcium binding protein 39 [K08272]
  CAB39 (118999165): calcium binding protein 39 [K08272]
  EEF2K (119001774): eukaryotic elongation factor 2 kinase isoform X1 [K08292; EC 2.7.11.20]
  PPARG (118990275): peroxisome proliferator-activated receptor gamma isoform X1 [K08530]
  CPT1A (118998391): carnitine O-palmitoyltransferase 1, liver isoform [K08765; EC 2.3.1.21]
  CREB5 (118983579): cyclic AMP-responsive element-binding protein 5 [K09047]
  CREB3L1 (118974492): cyclic AMP-responsive element-binding protein 3-like protein 1 isoform X1 [K09048]
  CREB3 (118979891): cyclic AMP-responsive element-binding protein 3 isoform X1 [K09048]
  CREB3L3 (118984506): cyclic AMP-responsive element-binding protein 3-like protein 3 isoform X1 [K09048]
  CREB3L2 (118989103): cyclic AMP-responsive element-binding protein 3-like protein 2 [K09048]
  CREB3L4 (118990202): cyclic AMP-responsive element-binding protein 3-like protein 4 [K09048]
  FOXO3 (119000151): forkhead box protein O3 [K09408]
  ACACA (119003755): acetyl-CoA carboxylase 1 isoform X1 [K11262; EC 6.4.1.2, 6.3.4.14, 2.1.3.15]
  SIRT1 (118998482): NAD-dependent protein deacetylase sirtuin-1 isoform X1 [K11411; EC 2.3.1.286]
  PPP2R3B (118974330): serine/threonine-protein phosphatase 2A regulatory subunit B'' subunit beta isoform X1 [K11583]
  PPP2R3C (118993935): serine/threonine-protein phosphatase 2A regulatory subunit B'' subunit gamma [K11583]
  PPP2R3A (118997544): serine/threonine-protein phosphatase 2A regulatory subunit B'' subunit alpha isoform X1 [K11583]
  PPP2R5A (118974181): serine/threonine-protein phosphatase 2A 56 kDa regulatory subunit alpha isoform [K11584]
  PPP2R5E (118976816): serine/threonine-protein phosphatase 2A 56 kDa regulatory subunit epsilon isoform isoform X1 [K11584]
  PPP2R5C (118976955): serine/threonine-protein phosphatase 2A 56 kDa regulatory subunit gamma isoform isoform X1 [K11584]
  PPP2R5D (118991634): serine/threonine-protein phosphatase 2A 56 kDa regulatory subunit delta isoform [K11584]
  PPP2R5B (118991697): serine/threonine-protein phosphatase 2A 56 kDa regulatory subunit beta isoform [K11584]
  ELAVL1 (118994067): ELAV-like protein 1 [K13088]
  IRS1 (118975374): insulin receptor substrate 1 [K16172]
  CRTC2 (118990206): CREB-regulated transcription coactivator 2 [K16333]
  IRS4 (118984183): insulin receptor substrate 4 [K17446]
  STRADB (118985236): STE20-related kinase adapter protein beta isoform X1 [K17532]
  TBC1D1 (118999650): TBC1 domain family member 1 [K18341]
  PFKFB1 (118981789): 6-phosphofructo-2-kinase/fructose-2, 6-bisphosphatase 1 isoform X1 [K19028; EC 2.7.1.105, 3.1.3.46]
  119001033: 6-phosphofructo-2-kinase/fructose-2, 6-bisphosphatase 1-like [K19028; EC 2.7.1.105, 3.1.3.46]
  PFKFB2 (119001717): 6-phosphofructo-2-kinase/fructose-2, 6-bisphosphatase 2 isoform X1 [K19029; EC 2.7.1.105, 3.1.3.46]
  PFKFB4 (118989513): 6-phosphofructo-2-kinase/fructose-2, 6-bisphosphatase 4 isoform X1 [K19030; EC 2.7.1.105, 3.1.3.46]
  CPT1B (118988721): carnitine O-palmitoyltransferase 1, muscle isoform [K19523; EC 2.3.1.21]
  ULK1 (118990988): serine/threonine-protein kinase ULK1 [K21357; EC 2.7.11.1]
  CIDEA (119001962): cell death activator CIDE-A [K25893]
